Organism: Marchantia polymorpha
Source: MapMan bin assignment (PLAZA 5.0)

Genes assigned to this bin (1):
- Mapoly1391s0001

MapMan bin: Protein modification > phosphorylation > TKL protein kinase superfamily > protein kinase (PERK)
Identifier: 18.4.1.22
Parent bin: Protein modification > phosphorylation > TKL protein kinase superfamily
